# Monobactam biosynthesis - Vibrio neptunius
KEGG pathway vnp00261
Organism: Vibrio neptunius (Prokaryotes > Bacteria > other Gammaproteobacteria > Vibrio)
Derived from the reference map by orthology, which does not show that the pathway is active here.
Only part of this genome's gene assignments is listed here.
Class: Metabolism > Biosynthesis of other secondary metabolites

Reactions
L-4-Hydroxyphenylglycine + L-Arginine + L-Serine => Nocardicin G. 5 ATP + 3 L-4-Hydroxyphenylglycine + L-Arginine + L-Serine + H2O <=> 5 AMP + 5 Diphosphate + Nocardicin G + L-4-Hydroxyphenylglycyl-L-arginine (R10880). Catalysed by MbtH protein: KW548_09690.
L-Aspartate => 4-Phospho-L-aspartate. ATP + L-Aspartate <=> ADP + 4-Phospho-L-aspartate (R00480, EC 2.7.2.4). Catalysed by aspartate kinase: lysC (KW548_00300), KW548_16300; bifunctional aspartokinase / homoserine dehydrogenase 1: thrA (KW548_15840).
Sulfate => Adenylyl sulfate. ATP + Sulfate <=> Diphosphate + Adenylyl sulfate (R00529, EC 2.7.7.4). Catalysed by sulfate adenylyltransferase subunit 1: cysN (KW548_03645); sulfate adenylyltransferase subunit 2: cysD (KW548_03640).
Pyruvate + L-Aspartate 4-semialdehyde => (2S,4S)-4-Hydroxy-2,3,4,5-tetrahydrodipicolinate. L-Aspartate 4-semialdehyde + Pyruvate <=> (2S,4S)-4-Hydroxy-2,3,4,5-tetrahydrodipicolinate + H2O (R10147, EC 4.3.3.7). Catalysed by 4-hydroxy-tetrahydrodipicolinate synthase: dapA (KW548_06485).
(2S,4S)-4-Hydroxy-2,3,4,5-tetrahydrodipicolinate => 2,3,4,5-Tetrahydrodipicolinate. 2,3,4,5-Tetrahydrodipicolinate + NAD+ + H2O <=> (2S,4S)-4-Hydroxy-2,3,4,5-tetrahydrodipicolinate + NADH + H+ (R04198, EC 1.17.1.8). Catalysed by 4-hydroxy-tetrahydrodipicolinate reductase: dapB (KW548_05030).
(2S,4S)-4-Hydroxy-2,3,4,5-tetrahydrodipicolinate => 2,3,4,5-Tetrahydrodipicolinate. 2,3,4,5-Tetrahydrodipicolinate + NADP+ + H2O <=> (2S,4S)-4-Hydroxy-2,3,4,5-tetrahydrodipicolinate + NADPH + H+ (R04199, EC 1.17.1.8). Catalysed by 4-hydroxy-tetrahydrodipicolinate reductase: dapB.

Other genes on the map
asd (KW548_07205): aspartate-semialdehyde dehydrogenase [K00133; EC 1.2.1.11]
KW548_14280: aspartate-semialdehyde dehydrogenase [K00133; EC 1.2.1.11]
